MapMan bin: Lipid metabolism > glycerolipid biosynthesis > phosphatidate > plastidial phosphatidate biosynthesis
Species: Ananas comosus
Database: MapMan bin assignment (PLAZA 5.0)
Identifier: 5.2.1.1
Parent bin: Lipid metabolism > glycerolipid biosynthesis > phosphatidate
Child terms with annotated genes: Lipid metabolism > glycerolipid biosynthesis > phosphatidate > plastidial phosphatidate biosynthesis > dihydroxyacetone phosphate reductase (SFD1) (1); Lipid metabolism > glycerolipid biosynthesis > phosphatidate > plastidial phosphatidate biosynthesis > glycerol-3-phosphate acyltransferase (ATS1) (1); Lipid metabolism > glycerolipid biosynthesis > phosphatidate > plastidial phosphatidate biosynthesis > lysophosphatidate acyltransferase (ATS2) (1)

Lipid metabolism > glycerolipid biosynthesis > phosphatidate > plastidial phosphatidate biosynthesis > dihydroxyacetone phosphate reductase (SFD1) (1):
- Aco000575

Lipid metabolism > glycerolipid biosynthesis > phosphatidate > plastidial phosphatidate biosynthesis > glycerol-3-phosphate acyltransferase (ATS1) (1):
Aco016993

Lipid metabolism > glycerolipid biosynthesis > phosphatidate > plastidial phosphatidate biosynthesis > lysophosphatidate acyltransferase (ATS2) (1):
LOC109707665
